Glycosylphosphatidylinositol-anchor biosynthesis in Botryotinia narcissicola

Class: Glycolipid biosynthesis. Proteins placed by automatic annotation (unreviewed entries).

Other members. Genes: BOTNAR_0714g00020 (A0A4Z1H9V7), BOTNAR_0483g00070 (A0A4Z1HGY1), BOTNAR_0413g00120 (A0A4Z1HLI0), BOTNAR_0421g00080 (A0A4Z1HLI5), BOTNAR_0220g00090 (A0A4Z1ICA0), BOTNAR_0162g00010 (A0A4Z1ICR4), BOTNAR_0110g00020 (A0A4Z1ITL8), BOTNAR_0103g00080 (A0A4Z1IV13), BOTNAR_0096g00180 (A0A4Z1IW50), BOTNAR_0099g00340 (A0A4Z1J3R3), BOTNAR_0024g00370 (A0A4Z1J4F8), BOTNAR_0091g00060 (A0A4Z1J4V1), BOTNAR_0013g00580 (A0A4Z1J7X5), BOTNAR_0016g00450 (A0A4Z1JC45), BOTNAR_0015g00270 (A0A4Z1JCC8)
